Regulon: Lj0g3v0272799 targets
Species: Lotus japonicus
Database: PlantRegMap
Method: promoter motif matches that lie in conserved elements or pass the FunTFBS conservation filter

Targets with a functional binding site (FunTFBS) (18):
Lj1g3v4551300, Ljchlorog3v0013010, Lj6g3v1719550, Lj0g3v0051209, Ljchlorog3v0013040, Ljchlorog3v0013680, Lj0g3v0051229, Ljchlorog3v0012970, Lj0g3v0051189, Lj0g3v0051159, Ljchlorog3v0013640, Ljchlorog3v0013610, Lj1g3v3254660, Lj1g3v0263060, Ljchlorog3v0012990, Lj4g3v3113120, Lj0g3v0068179, Ljchlorog3v0013660

Targets with a motif in a conserved element (90):
Lj1g3v3329280, Lj2g3v1472950, Lj0g3v0364369, Lj1g3v2450180, Lj2g3v1242390, Lj0g3v0217229, Lj1g3v3329290, Lj0g3v0271019, Lj0g3v0305309, Lj0g3v0293109, Lj0g3v0327539, Lj0g3v0190619, Lj0g3v0055019, Lj0g3v0362869, Lj0g3v0299049, Lj2g3v2843060, Lj0g3v0292179, Lj0g3v0307419, Lj2g3v2001600, Lj2g3v3339660, Lj0g3v0303739, Lj1g3v3458820, Ljmitog3v0000040, Lj6g3v0963660, Lj0g3v0306069,
Lj0g3v0362879, Lj0g3v0354269, Lj4g3v3014660, Lj0g3v0341599, Lj0g3v0158379, Lj4g3v1893210, Lj0g3v0095019, Lj0g3v0297889, Lj0g3v0347519, Lj6g3v1753060, Lj4g3v1599240, Lj2g3v1079570, Lj0g3v0294069, Lj1g3v1991500, Lj0g3v0092409, Lj0g3v0216319, Lj0g3v0340459, Lj0g3v0316069, Lj0g3v0323839, Lj0g3v0295319, Lj0g3v0307219, Lj0g3v0327549, Lj0g3v0299059, Lj0g3v0359929, Lj0g3v0325289,
Lj0g3v0342649, Lj0g3v0358779, Lj0g3v0293939, Lj0g3v0214909, Lj0g3v0345199, Lj0g3v0336309, Lj0g3v0176169, Lj0g3v0295349, Lj0g3v0342809, Lj0g3v0340879, Lj0g3v0325749, Lj3g3v2903000, Lj0g3v0150149, Lj0g3v0308629, Lj6g3v1954150, Lj0g3v0354639, Lj0g3v0306049, Lj0g3v0348149, Lj6g3v0920480, Lj0g3v0344959, Lj1g3v3021180, Lj0g3v0328609, Lj4g3v0998920, Lj0g3v0363179, Lj0g3v0282109,
Lj0g3v0249079, Lj0g3v0345049, Lj0g3v0311979, Lj0g3v0095009, Lj0g3v0356209, Lj1g3v4875690, Lj6g3v1753090, Lj0g3v0323669, Lj1g3v3329300, Lj0g3v0296839, Lj0g3v0241389, Lj0g3v0306639, Lj4g3v0268740, Lj0g3v0328819, Lj0g3v0195809
